UMP biosynthesis via salvage pathway in Agromyces binzhouensis

Class: Pyrimidine metabolism. Proteins placed by automatic annotation (unreviewed entries).

Sub-pathway: UMP from uracil
Step 1 of 1: uracil phosphoribosyltransferase (EC 2.4.2.9). Genes: upp (ESO86_09930, A0A4Q2JH11)
  UMP + diphosphate = 5-phospho-alpha-D-ribose 1-diphosphate + uracil [RHEA:13017]
